EMBL GEMs Acidovorax temperans KY4: Lipids
Organism: Acidovorax temperans KY4
6 reactions and 3 genes.
The model file names no subsystems; reactions are grouped by the subsystem or pathway that their identifiers have in BiGG, VMH, KEGG or MetaCyc, so a group may be only a fragment of its pathway.

reaction | equation | compartment | EC | gene rule | PMID
ACACT5r_1: Acetyl CoA C acyltransferase  decanoyl CoA | Acetyl-CoA + Decanoyl CoA ⇌ 3-Oxododecanoyl-CoA + Coenzyme A | cytosol | 2.3.1.16 | WP_044395773.1 | -
ACACT6r_1: Acetyl CoA C acyltransferase  dodecanoyl CoA | Acetyl-CoA + Dodecanoyl CoA n C120CoA ⇌ 3-Oxotetradecanoyl-CoA + Coenzyme A | cytosol | - | WP_044395773.1 | -
ACOAD20: Acyl CoA dehydrogenase  2 methylbutnoyl CoA | O2 + 2 2-Methylbutanoyl-CoA → 2 H2O + 2 Trans-2-Methylbut-2-enoyl-CoA | cytosol | 1.3.99.2 | WP_044394757.1 | -
ACOAD4_1: Acyl CoA dehydrogenase  decanoyl CoA | Nicotinamide adenine dinucleotide + Decanoyl CoA ⇌ Trans-Dec-2-enoyl-CoA + H+ + Nicotinamide adenine dinucleotide - reduced | cytosol | 1.1.1, 1.3.99.3 | WP_044394757.1 | -
ACOAD5_1: Acyl CoA dehydrogenase  dodecanoyl CoA | Nicotinamide adenine dinucleotide + Dodecanoyl CoA n C120CoA ⇌ H+ + Nicotinamide adenine dinucleotide - reduced + Trans Dodec 2 enoyl CoA | cytosol | - | WP_044394757.1 | -
HACOADr: 3 hydroxyacyl CoA dehydrogenase | Nicotinamide adenine dinucleotide + 3-Hydroxy-2-methylpropanoate → H+ + Nicotinamide adenine dinucleotide - reduced + S Methylmalonate semialdehyde | cytosol | - | WP_044395769.1 | -